L-proline biosynthesis in Metschnikowia bicuspidata var. bicuspidata NRRL YB-4993

Class: Amino-acid biosynthesis. Proteins placed by automatic annotation (unreviewed entries).

Sub-pathway: L-glutamate 5-semialdehyde from L-glutamate
Step 2 of 2: glutamate-5-semialdehyde dehydrogenase (EC 1.2.1.41). Genes: METBIDRAFT_43470 (A0A1A0H8T9)
  L-glutamate 5-semialdehyde + phosphate + NADP(+) = L-glutamyl 5-phosphate + NADPH + H(+) [RHEA:19541]

Sub-pathway: L-glutamate 5-semialdehyde from L-ornithine
Step 1 of 1: ornithine aminotransferase (EC 2.6.1.13). Genes: METBIDRAFT_150681 (A0A1A0HE86)
  a 2-oxocarboxylate + L-ornithine = L-glutamate 5-semialdehyde + an L-alpha-amino acid [RHEA:13877]

Sub-pathway: L-proline from L-glutamate 5-semialdehyde
Step 1 of 1: pyrroline-5-carboxylate reductase (EC 1.5.1.2). Genes: METBIDRAFT_31218 (A0A1A0HEG8)
  L-proline + NADP(+) = (S)-1-pyrroline-5-carboxylate + NADPH + 2 H(+) [RHEA:14109]
